A KEGG organism pathway
Organism: Paralcaligenes sp. KSB-10 (Prokaryotes > Bacteria > Betaproteobacteria > Paralcaligenes)
The steps and any description are KEGG's general ones. This genome's genes are matched to them by orthology.

## Reactions
Malonyl-CoA + Acyl-carrier protein => Malonyl-[acyl-carrier protein]. Malonyl-CoA + Acyl-carrier protein <=> CoA + Malonyl-[acyl-carrier protein] (R01626, EC 2.3.1.39). Catalysed by [acyl-carrier-protein] S-malonyltransferase: fabD (LSG25_06515), LSG25_07045.
Apo-[acyl-carrier protein] => Acyl-carrier protein. CoA + Apo-[acyl-carrier protein] <=> Adenosine 3',5'-bisphosphate + Acyl-carrier protein (R01625, EC 2.7.8.7). Catalysed by holo-[acyl-carrier protein] synthase: acpS (LSG25_04405).

## Other genes on the map
acpP (LSG25_06505): acyl carrier protein [K02078]

This pathway is Mycolic acid biosynthesis - Paralcaligenes sp. KSB-10.
KEGG pathway park00074
Class: Metabolism > Lipid metabolism

Mycolic acids are alpha-alkyl, beta-hydroxy long-chain fatty acids, which are essential components of the cell walls of mycobacteria and related bacteria such as Nocardia and Rhodococcus. The structures of mycolic acids are composed of a meromycolic chain and an alpha-branch. Functional groups and carbon chain lengths vary depending on the genus, species and strain levels of bacteria. Corynebacteria also synthesize mycolic acids, called corynomycolic acids, which are shorter and less modified than mycobacterial mycolic acids. In mycobacteria, the biosynthetic pathway starts with de novo synthesis and elongation of fatty acids by FAS I and FAS II, respectively. FAS II products undergo further elongation, desaturation and modification to produce meromycolic acids, while carboxylation of very-long-chain acyl-CoA further elongated by FAS I yields carboxyacyl-CoA (alpha-branch). Mycolic beta-ketoester formed by condensation of the activated meromycolic chain and the carboxylated acyl chain, upon reduction, leads to the mature mycolate, TMM (trehalose monomycolate). Mycolyltransferase (Ag85) then catalyzes the transfer of a mycolate from TMM to the cell wall arabinogalactan and to other TMMs to form mAGP and TDM (trehalose dimycolate), respectively.
